# IL13RA2
Organism: Ovis aries

Ligands in cell-cell communication lists:
- IL13: listed by ConnectomeDB2025; inferred from the human pair; PMID 20223216
- IL4 (Interleukin-4): listed by ConnectomeDB2025; inferred from the human pair; PMID 9130652
- LGALS3: listed by ConnectomeDB2025; inferred from the human pair; PMID 29427412